UDP-alpha-D-xylose biosynthesis in Flavobacterium alvei

Class: Nucleotide-sugar biosynthesis. Proteins placed by automatic annotation (unreviewed entries).

Other members. Genes: C3L50_11145 (A0A2S5A7V8)
